5-aminoimidazole ribonucleotide biosynthesis I in Hapterophycus canaliculatus
Subsystem of phaeogem Hapterophycus canaliculatus MALE, a genome-scale metabolic model of Hapterophycus canaliculatus. It holds 5 reactions and 52 genes.

- 5-phospho-β-D-ribosylamine + ATP + glycine -> H+ + ADP + phosphate + N1-(5-phospho-β-D-ribosyl)glycinamide in the cytosol. 5-Phospho-D-ribosylamine:glycine ligase (ADP-forming), encoded by (H_canaliculatus_M_contigs39490_1_1 and H_canaliculatus_M_contigs27632_1_1) or (H_canaliculatus_M_contigs3209_1_1) or (H_canaliculatus_M_contigs29941_1_1 and H_canaliculatus_M_contigs11799_1_1) or (H_canaliculatus_M_contigs23550_1_1) or (H_canaliculatus_M_contigs11799_1_1) or (H_canaliculatus_M_contigs39490_1_1) or (H_canaliculatus_M_contigs29941_1_1) or (H_canaliculatus_M_contigs42187_2_1) or (H_canaliculatus_M_contigs7279_2_1) or (H_canaliculatus_M_contigs29941_1_1 and H_canaliculatus_M_contigs43123_1_1 and H_canaliculatus_M_contigs11799_1_1) or (H_canaliculatus_M_contigs42671_3_1) or (H_canaliculatus_M_contigs3209_1_1 and H_canaliculatus_M_contigs7279_2_1) or (H_canaliculatus_M_contigs57552_1_2 and H_canaliculatus_M_contigs41187_1_1 and H_canaliculatus_M_contigs3890_2_1 and H_canaliculatus_M_contigs34795_1_1 and H_canaliculatus_M_contigs60620_1_1 and H_canaliculatus_M_contigs2853_1_1 and H_canaliculatus_M_contigs3890_3_1 and H_canaliculatus_M_contigs43870_1_1 and H_canaliculatus_M_contigs42339_1_1 and H_canaliculatus_M_contigs59220_1_1 and H_canaliculatus_M_contigs70907_1_1) or (H_canaliculatus_M_contigs42187_2_1 and H_canaliculatus_M_contigs39490_1_1 and H_canaliculatus_M_contigs27632_1_1 and H_canaliculatus_M_contigs23550_1_1).
- N1-(5-phospho-β-D-ribosyl)glycinamide + an N10-formyltetrahydrofolate <-> a tetrahydrofolate + N2-formyl-N1-(5-phospho-β-D-ribosyl)glycinamide + H+ in the cytosol. 10-Formyltetrahydrofolate:5'-phosphoribosylglycinamide, encoded by (H_canaliculatus_M_contigs23550_1_1) or (H_canaliculatus_M_contigs39490_1_1) or (H_canaliculatus_M_contigs39490_1_1 and H_canaliculatus_M_contigs27632_1_1) or (H_canaliculatus_M_contigs42187_2_1) or (H_canaliculatus_M_contigs57552_1_2 and H_canaliculatus_M_contigs41187_1_1 and H_canaliculatus_M_contigs3890_2_1 and H_canaliculatus_M_contigs34795_1_1 and H_canaliculatus_M_contigs60620_1_1 and H_canaliculatus_M_contigs2853_1_1 and H_canaliculatus_M_contigs3890_3_1 and H_canaliculatus_M_contigs43870_1_1 and H_canaliculatus_M_contigs42339_1_1 and H_canaliculatus_M_contigs59220_1_1 and H_canaliculatus_M_contigs70907_1_1) or (H_canaliculatus_M_contigs42187_2_1 and H_canaliculatus_M_contigs39490_1_1 and H_canaliculatus_M_contigs27632_1_1 and H_canaliculatus_M_contigs23550_1_1).
- ATP + L-glutamine + H2O + N2-formyl-N1-(5-phospho-β-D-ribosyl)glycinamide -> H+ + L-glutamate + ADP + phosphate + 2-(formamido)-N1-(5-phospho-β-D-ribosyl)acetamidine in the cytosol. 5'-Phosphoribosylformylglycinamide:L-glutamine amido-ligase, encoded by (H_canaliculatus_M_contigs21249_1_2) or (H_canaliculatus_M_contigs28368_1_1 and H_canaliculatus_M_contigs22965_1_1) or (H_canaliculatus_M_contigs5158_1_1) or (H_canaliculatus_M_contigs55221_1_1) or (H_canaliculatus_M_contigs43910_1_1 and H_canaliculatus_M_contigs24505_1_1 and H_canaliculatus_M_contigs56307_1_1 and H_canaliculatus_M_contigs22965_1_1 and H_canaliculatus_M_contigs55221_1_1 and H_canaliculatus_M_contigs74476_1_1 and H_canaliculatus_M_contigs57160_1_1 and H_canaliculatus_M_contigs62120_1_1 and H_canaliculatus_M_contigs68331_1_1 and H_canaliculatus_M_contigs22936_2_1 and H_canaliculatus_M_contigs68603_1_1 and H_canaliculatus_M_contigs21249_1_2 and H_canaliculatus_M_contigs28368_1_1) or (H_canaliculatus_M_contigs22965_1_1) or (H_canaliculatus_M_contigs43910_1_1 and H_canaliculatus_M_contigs24505_1_1 and H_canaliculatus_M_contigs56307_1_1 and H_canaliculatus_M_contigs22965_1_1 and H_canaliculatus_M_contigs55221_1_1 and H_canaliculatus_M_contigs74476_1_1 and H_canaliculatus_M_contigs57160_1_1 and H_canaliculatus_M_contigs62120_1_1 and H_canaliculatus_M_contigs68331_1_1 and H_canaliculatus_M_contigs22936_2_1 and H_canaliculatus_M_contigs68603_1_1 and H_canaliculatus_M_contigs21249_1_2 and H_canaliculatus_M_contigs28368_1_1 and H_canaliculatus_M_contigs48719_1_1) or (H_canaliculatus_M_contigs28368_1_1 and H_canaliculatus_M_contigs22965_1_1 and H_canaliculatus_M_contigs55221_1_1) or (H_canaliculatus_M_contigs48719_1_1) or (H_canaliculatus_M_contigs28368_1_1) or (H_canaliculatus_M_contigs57160_1_1) or (H_canaliculatus_M_contigs22936_2_1) or (H_canaliculatus_M_contigs24505_1_1) or (H_canaliculatus_M_contigs67212_1_1).
- ATP + 2-(formamido)-N1-(5-phospho-β-D-ribosyl)acetamidine -> H+ + ADP + phosphate + 5-amino-1-(5-phospho-β-D-ribosyl)imidazole in the cytosol. 2-(Formamido)-N1-(5-phosphoribosyl)acetamidine cyclo-ligase, encoded by (H_canaliculatus_M_contigs11799_1_1) or (H_canaliculatus_M_contigs23550_1_1) or (H_canaliculatus_M_contigs3209_1_1) or (H_canaliculatus_M_contigs39490_1_1 and H_canaliculatus_M_contigs27632_1_1) or (H_canaliculatus_M_contigs29941_1_1 and H_canaliculatus_M_contigs11799_1_1) or (H_canaliculatus_M_contigs39490_1_1) or (H_canaliculatus_M_contigs29941_1_1) or (H_canaliculatus_M_contigs42187_2_1) or (H_canaliculatus_M_contigs7279_2_1) or (H_canaliculatus_M_contigs29941_1_1 and H_canaliculatus_M_contigs43123_1_1 and H_canaliculatus_M_contigs11799_1_1) or (H_canaliculatus_M_contigs3209_1_1 and H_canaliculatus_M_contigs7279_2_1) or (H_canaliculatus_M_contigs57552_1_2 and H_canaliculatus_M_contigs41187_1_1 and H_canaliculatus_M_contigs3890_2_1 and H_canaliculatus_M_contigs34795_1_1 and H_canaliculatus_M_contigs60620_1_1 and H_canaliculatus_M_contigs2853_1_1 and H_canaliculatus_M_contigs3890_3_1 and H_canaliculatus_M_contigs43870_1_1 and H_canaliculatus_M_contigs42339_1_1 and H_canaliculatus_M_contigs59220_1_1 and H_canaliculatus_M_contigs70907_1_1) or (H_canaliculatus_M_contigs42187_2_1 and H_canaliculatus_M_contigs39490_1_1 and H_canaliculatus_M_contigs27632_1_1 and H_canaliculatus_M_contigs23550_1_1).
- 5-phospho-β-D-ribosylamine + diphosphate + L-glutamate <-> 5-phospho-α-D-ribose 1-diphosphate + L-glutamine + H2O in the cytosol. amidophosphoribosyltransferase, encoded by (H_canaliculatus_M_contigs18631_1_1) or (H_canaliculatus_M_contigs50380_1_1 and H_canaliculatus_M_contigs24594_1_1) or (H_canaliculatus_M_contigs29065_1_2) or (H_canaliculatus_M_contigs23928_1_1) or (H_canaliculatus_M_contigs33393_1_1) or (H_canaliculatus_M_contigs33393_1_1 and H_canaliculatus_M_contigs29065_1_2 and H_canaliculatus_M_contigs31123_1_2) or (H_canaliculatus_M_contigs50380_1_1 and H_canaliculatus_M_contigs24594_1_1 and H_canaliculatus_M_contigs8095_1_1) or (H_canaliculatus_M_contigs31123_1_2) or (H_canaliculatus_M_contigs10097_1_1) or (H_canaliculatus_M_contigs24205_1_1 and H_canaliculatus_M_contigs23928_1_1) or (H_canaliculatus_M_contigs659_1_1) or (H_canaliculatus_M_contigs33393_1_1 and H_canaliculatus_M_contigs31123_1_2) or (H_canaliculatus_M_contigs10097_1_1 and H_canaliculatus_M_contigs26278_1_1) or (H_canaliculatus_M_contigs59832_1_1 and H_canaliculatus_M_contigs10109_1_1 and H_canaliculatus_M_contigs73708_1_1).